# Abl2
Organism: Mus musculus (translated from human by orthology)
Identifier: F8VQH0

Regulation collected from pathway and interaction resources:
1. Crk activates Abl2 [DOMINO, HINT, HPRD, IntAct, Lit-BM-17, SPIKE, Wang; PMID 17474147, 15886098, 33961781, 8194526, 11956190, 12198159, 8875975, 9480911, 9642287, 19380743, 25814554, 16713569]
2. Abl2 activates (majority of sources) or inhibits Abl2 [HINT, SIGNOR, SPIKE, dbPTM, iPTMnet; PMID 15735735, 15886098, 21417343, 30659095, 12748290, 20841568, 12522270, 18083107, 19369195, 19534553]
3. Src (Proto-oncogene tyrosine-protein kinase Src) activates Abl2 [DOMINO, KEGG-MEDICUS, SPIKE, dbPTM; PMID 17474147, 12748290, 20841568, 12522270, 18083107, 19534553]
4. Rin1 activates Abl2 [DIP, HINT, HPRD, IntAct, SIGNOR, SPIKE; PMID 9144171, 15886098, 33961781, 20841568, 17145710]
5. Abl1 (Tyrosine-protein kinase ABL1) activates Abl2 [HINT, HPRD, PhosphoPoint, PhosphoSite, SIGNOR, SPIKE, dbPTM, iPTMnet, phosphoELM; PMID 12569093, 15735735, 27229929, 20841568]
6. Hck (Tyrosine-protein kinase HCK) activates Abl2 [HPRD, SPIKE; PMID 12748290, 20841568]
7. Pdgfrb (Platelet-derived growth factor receptor beta) activates Abl2 [HPRD, PhosphoSite, SIGNOR, iPTMnet; PMID 15735735, 34144039]
8. Atm (Serine-protein kinase ATM) acts on Abl2 [SPIKE; PMID 17525332]
9. Bcr (Breakpoint cluster region protein) acts on Abl2 [HPRD, PhosphoPoint; PMID 1383690]
10. Dip2a activates Abl2 [SIGNOR; PMID 33622779]
11. Signalling regulators without a cited paper, each activates Abl2: Crkl [Wang]
12. Ar (Androgen receptor) regulates transcription of Abl2 [HTRIdb; PMID 20610535]
13. Btf3 (Transcription factor BTF3) induces transcription of Abl2 [TRRUST; PMID 17312387]
14. Foxp3 (Forkhead box protein P3) regulates transcription of Abl2 [HTRIdb; PMID 20554955]
15. Binding partners, no direction known: Fyn [DOMINO, SPIKE; PMID 17474147]; Grb2 [DOMINO, HINT, Lit-BM-17, SPIKE; PMID 17474147, 8194526]; Map3k10 [SPIKE; PMID 20936779]; Nck1 [DOMINO, HINT, IntAct, Lit-BM-17, SPIKE; PMID 17474147, 33961781, 25241761]; Pik3r1 [DOMINO, SPIKE; PMID 17474147]; Plcg1 [DOMINO, InnateDB, IntAct, Lit-BM-17, SPIKE; PMID 17474147]; Trip10 [DIP, HINT, HuRI; PMID 18330356]